MapMan bin: RNA processing > RNA 5'-end capping > CBP80-CBP20 mRNA Cap-Binding complex (CBC)
Species: Utricularia gibba
Database: MapMan bin assignment (PLAZA 5.0)
Identifier: 16.1.3
Parent bin: RNA processing > RNA 5'-end capping
Child terms with annotated genes: RNA processing > RNA 5'-end capping > CBP80-CBP20 mRNA Cap-Binding complex (CBC) > component CBP80 (1); RNA processing > RNA 5'-end capping > CBP80-CBP20 mRNA Cap-Binding complex (CBC) > component CBP20 (1)

RNA processing > RNA 5'-end capping > CBP80-CBP20 mRNA Cap-Binding complex (CBC) > component CBP80 (1):
unitig_37.g12201

RNA processing > RNA 5'-end capping > CBP80-CBP20 mRNA Cap-Binding complex (CBC) > component CBP20 (1):
- unitig_37.g13100
